L-leucine biosynthesis in Dendrothele bispora CBS 962.96

Class: Amino-acid biosynthesis. Proteins placed by automatic annotation (unreviewed entries).

Sub-pathway: L-leucine from 3-methyl-2-oxobutanoate
Step 2 of 4: 3-isopropylmalate dehydratase (EC 4.2.1.33). Genes: K435DRAFT_697296 (A0A4S8KUW0), K435DRAFT_873714 (A0A4S8KYM7), K435DRAFT_870070 (A0A4S8L7J6), K435DRAFT_747915 (A0A4S8ML04)
  (2R,3S)-3-isopropylmalate = (2S)-2-isopropylmalate [RHEA:32287]
Step 3 of 4: 3-isopropylmalate dehydrogenase (EC 1.1.1.85). Genes: K435DRAFT_958884 (A0A4S8MYN6)
  (2R,3S)-3-isopropylmalate + NAD(+) = 4-methyl-2-oxopentanoate + CO2 + NADH [RHEA:32271]
